Malonyl-CoA biosynthesis in Marinobacterium lacunae

Class: Lipid metabolism. Proteins placed by automatic annotation (unreviewed entries).

Sub-pathway: malonyl-CoA from acetyl-CoA
Step 1 of 1: biotin carboxylase (EC 6.3.4.14). Genes: ADIMK_0498 (A0A081G436)
  N(6)-biotinyl-L-lysyl-[protein] + hydrogencarbonate + ATP = N(6)-carboxybiotinyl-L-lysyl-[protein] + ADP + phosphate + H(+) [RHEA:13501]
Step 1 of 1: acetyl-CoA carboxytransferase (EC 2.1.3.15). Genes: accD (ADIMK_1957, A0A081FZ75), accA (ADIMK_1608, A0A081G0Q7)
  N(6)-carboxybiotinyl-L-lysyl-[protein] + acetyl-CoA = N(6)-biotinyl-L-lysyl-[protein] + malonyl-CoA [RHEA:54728]
